One subsystem of Tetrapisispora_phaffii (Yeast-Species-GEMs, models), a genome-scale metabolic model of Tetrapisispora phaffii: 5 reactions and 19 genes.

1. adenylate cyclase, EC 4.6.1.1
   ATP -> 3',5'-cyclic AMP + diphosphate  (cytoplasm)
   Genes: CYR1 [G8C121_TETPH]

2. D-fructose transport
   D-fructose [extracellular] + H+ [extracellular] -> D-fructose [cytoplasm] + H+ [cytoplasm]
   Genes: HXT15 [YDL245C] or HXT7 [YDR342C] or HXT6 [YDR343C] or HXT3 [YDR345C] or HXT13 [YEL069C] or HXT10 [YFL011W] or HXT4 [YHR092C] or HXT1 [YHR094C] or HXT5 [G8BX59_TETPH] or HXT8 [YJL214W] or HXT9 [YJL219W] or HXT16 [YJR158W] or HXT2 [YMR011W] or HXT17 [YNR072W] or HXT11 [YOL156W]

3. D-galactose transport
   D-galactose [extracellular] + H+ [extracellular] -> D-galactose [cytoplasm] + H+ [cytoplasm]
   Genes: HXT10 [YFL011W] or HXT9 [YJL219W] or GAL2 [YLR081W] or HXT11 [YOL156W]

4. D-mannose transport
   D-mannose [extracellular] + H+ [extracellular] -> D-mannose [cytoplasm] + H+ [cytoplasm]
   Genes: HXT15 [YDL245C] or HXT7 [YDR342C] or HXT6 [YDR343C] or HXT3 [YDR345C] or HXT13 [YEL069C] or HXT10 [YFL011W] or HXT4 [YHR092C] or HXT1 [YHR094C] or HXT5 [G8BX59_TETPH] or HXT8 [YJL214W] or HXT9 [YJL219W] or HXT16 [YJR158W] or HXT2 [YMR011W] or HXT17 [YNR072W] or HXT11 [YOL156W]

5. glucose transport
   D-glucose [extracellular] -> D-glucose [cytoplasm]
   Genes: HXT15 [YDL245C] or HXT7 [YDR342C] or HXT6 [YDR343C] or HXT3 [YDR345C] or HXT13 [YEL069C] or HXT10 [YFL011W] or HXT4 [YHR092C] or HXT1 [YHR094C] or HXT5 [G8BX59_TETPH] or HXT8 [YJL214W] or HXT9 [YJL219W] or HXT16 [YJR158W] or MPH3 [YJR160C] or GAL2 [YLR081W] or HXT2 [YMR011W] or HXT17 [YNR072W] or HXT11 [YOL156W] or CIN10 [G8BZ03_TETPH]

Genes: CYR1, HXT15, HXT7, HXT6, HXT3, HXT13, HXT10, HXT4, HXT1, HXT5, HXT8, HXT9, HXT16, HXT2, HXT17, HXT11, GAL2, MPH3, CIN10

Subsystem: Meiosis - yeast